Lipoprotein biosynthesis (N-acyl transfer) in Stappia indica

Class: Protein modification. Proteins placed by automatic annotation (unreviewed entries).

Member: apolipoprotein N-acyltransferase (EC 2.3.1.269). Genes: lnt (SAMN05421512_107202, A0A285T2V5)
  N-terminal S-1,2-diacyl-sn-glyceryl-L-cysteinyl-[lipoprotein] + a glycerophospholipid = N-acyl-S-1,2-diacyl-sn-glyceryl-L-cysteinyl-[lipoprotein] + a 2-acyl-sn-glycero-3-phospholipid + H(+) [RHEA:48228]
